Surfactant metabolism

Organism: Sus scrofa
Source: Reactome R-SSC-5683826

Inferred computationally, by protein orthology, from the curated human pathway; names of forms and residue numbers follow that pathway's proteins.

PMID: 8162991, 23026158, 16580255, 24868212, 20551227, 23441475, 19824815, 16423266, 23736009, 19037882

Part of: Metabolism of proteins

Steps, following the curated links (steps without a link are placed after those that make their inputs):

Step 1. pro-SFTPC translocates from ER membrane to multivesicle body
Inputs: SP-C (SFTPC)(24-58) [endoplasmic reticulum membrane]
Outputs: SP-C (SFTPC)(24-197) [multivesicular body lumen]
PMID: 11278984
Leads to: step 5, step 2

Step 2. NAPSA, CTSH, PGA3-5 cleave pro-SFTPB
Inputs: SFTPB(25-381) + 2 H2O
Outputs: SFTPB(25-200) + SFTPB(201-279) + SFTPB(280-381)
Location: multivesicular body lumen
Enzyme or catalyst: SFTPB,C peptidases, peptidase activity (EC 3.4)
Where:
  SFTPB,C peptidases = any of CTSH, NAPSA, PGA (PGA5)
  CTSH = complex of CTSH(293-335), CTSH(116-292), CTSH(98-105)
PMID: 10580105, 2587265, 2515193, 1568474
Leads to: step 3

Step 3. SFTPB dimerises
Inputs: 2 SFTPB(201-279)
Outputs: SFTPB dimer
Location: multivesicular body lumen
Where:
  SFTPB dimer = complex of 2 SFTPB(201-279)
PMID: 1568474
Leads to: step 4

Step 4. SFTPB dimer,C translocate from multivesicle body to lamellar body
Inputs: SFTPB dimer [multivesicular body lumen] + SFTPC(24-58) [multivesicular body lumen]
Outputs: SFTPB dimer [lamellar body] + SFTPC [lamellar body]
PMID: 19824815

Step 5. NAPSA, CTSH, PGA3-5 cleave pro-SFTPC
Inputs: SP-C (SFTPC)(24-197) + H2O
Outputs: SFTPC(59-197) + SFTPC(24-58)
Location: multivesicular body lumen
Enzyme or catalyst: SFTPB,C peptidases, peptidase activity (EC 3.4)
PMID: 10580105, 2587265, 3366248, 2515193

Step 6. SFTPD binds with itself to form SFTPD 12mer
Inputs: 4 SFTPD trimer
Outputs: SFTPD 12mer
Location: endoplasmic reticulum membrane
Where:
  SFTPD trimer = complex of 3 SFTPD
  SFTPD 12mer = complex of 4 SFTPD trimer
PMID: 1898081, 1339284, 10368295
Leads to: step 7

Step 7. SFTPD 12mer translocates from ER membrane to extracellular region
Inputs: SFTPD 12mer [endoplasmic reticulum membrane]
Outputs: SFTPD 12mer [extracellular region]
PMID: 17496061

Step 8. DMBT1 binds SFTPD 12mer, SFTPAs
Inputs: A0A8W4FEE8 + SFTPD 12mer
Outputs: DMBT1:SFTPD 12mer, SFTPAs
Location: extracellular region
Where:
  DMBT1:SFTPD 12mer, SFTPAs = complex of A0A8W4FEE8, SFTPD 12mer
PMID: 18020944, 20418254, 11563989, 12185598, 10485905

Step 9. ADORA2A,B bind Ade-Rib
Inputs: ADORA2A,B [plasma membrane] + Ade-Rib [extracellular region]
Outputs: ADORA2A,B:Ade-Rib [plasma membrane]
Where:
  ADORA2A,B = any of ADORA2B, ADORA2A
  Ade-Rib = adenosine
  ADORA2A,B:Ade-Rib = complex of ADORA2A,B, Ade-Rib
PMID: 8522976, 8527267, 1325798, 10496952

Step 10. SFTPB,C, PC, PG translocate from lamellar body to extracellular region
Inputs: PC, PG [lamellar body] + SFTPB dimer [lamellar body] + SFTPC [lamellar body]
Outputs: SFTPB dimer [extracellular region] + SFTPC [extracellular region] + PC, PG [extracellular region]
Activators (+): ADRA2A,C:ADR,NAd [plasma membrane] | P2RY2:ATP [plasma membrane] | ADORA2A,B:Ade-Rib [plasma membrane]
Inhibitors (-): A0A8W4FD62 [plasma membrane]
Where:
  PC, PG = any of PC, PG
  PC = 1,2-diacyl-sn-glycero-3-phosphocholine
  PG = 1,2-diacyl-sn-glycero-3-phospho-(1'-sn-glycerol)(1-)
  ADRA2A,C:ADR,NAd = complex of ADR, NAd, ADRA2A,C
  ADR, NAd = any of ADR, NAd
  ADR = (R)-adrenaline(1+)
  NAd = (R)-noradrenaline(1+)
  ADRA2A,C = any of ADRA2A, ADRA2C
  P2RY2:ATP = complex of ATP,UTP, P2RY2
  ATP,UTP = any of ATP, UTP
PMID: 23684610, 23922714, 23590306, 1928448, 34631, 3037072, 25424900, 3801783

Step 11. ABCA3 transports PC, PG from ER membrane to lamellar body
Inputs: PC, PG [endoplasmic reticulum membrane] + H2O [cytosol] + ATP [cytosol]
Outputs: ADP [cytosol] + PC, PG [lamellar body] + Pi [cytosol]
Enzyme or catalyst: ABCA3 [lamellar body membrane], lipid carrier activity
PMID: 11718719, 8706931, 15044640

Step 12. ZDHHC2 transfers PALM from PALM-CoA to CKAP4
Inputs: CKAP4 [plasma membrane] + PALM-CoA [cytosol]
Outputs: PALM-C100-CKAP4 [plasma membrane] + CoA-SH [cytosol]
Enzyme or catalyst: ZDHHC2 [plasma membrane], palmitoyltransferase activity (EC 2.3.1)
Where:
  PALM-CoA = palmitoyl-CoA(4-)
  PALM-C100-CKAP4: with S-palmitoyl-L-cysteine at 100
  CoA-SH = coenzyme A(4-)
PMID: 19144824, 8314870

Step 13. CCDC59 binds TTF1
Inputs: TTF1 + CCDC59
Outputs: CCDC59:TTF1
Location: nucleoplasm
Where:
  CCDC59:TTF1 = complex of TTF1, CCDC59
PMID: 7597036, 12882447, 16630564

Step 14. pro-SFTPB translocates from ER membrane to multivesicle body
Inputs: SFTPB(25-381) [endoplasmic reticulum membrane]
Outputs: SFTPB(25-381) [multivesicular body lumen]
PMID: 1636732, 1415726

Step 15. Electrogenic Na+/Pi cotransport
Inputs: Pi [extracellular region] + 3 Na+ [extracellular region]
Outputs: 3 Na+ [cytosol] + Pi [cytosol]
Enzyme or catalyst: SLC34A1,2 [plasma membrane], sodium:phosphate symporter activity
Where:
  SLC34A1,2 = any of SLC34A1, SLC34A2
PMID: 8327470, 12324554, 12379267, 16960801, 10329428, 10198426

Step 16. CECRI deaminates Ade-Rib to Ino
Inputs: H2O + Ade-Rib
Outputs: Ino + NH3
Location: extracellular region
Enzyme or catalyst: CECR1:Zn2+ dimer, adenosine deaminase activity (EC 3.5.4.4)
Where:
  Ino = inosine
  CECR1:Zn2+ dimer = complex of 2 CECR1:Zn2+
  CECR1:Zn2+ = complex of Zn2+, ADA2
PMID: 20147294, 15926889

Step 17. LMCD1 binds GATA6, sequestering it
Inputs: GATA6 + LMCD1
Outputs: LMCD1:GATA6
Location: nucleoplasm
Where:
  LMCD1:GATA6 = complex of GATA6, LMCD1
PMID: 16199866

Genes (23): A0A8W4FD62, A0A8W4FEE8, ABCA3, ADA2, ADORA2A, ADORA2B, ADRA2A, ADRA2C, CCDC59, CKAP4, CTSH, GATA6, LMCD1, NAPSA, P2RY2, PGA5, SFTPB, SFTPC, SFTPD, SLC34A1, SLC34A2, TTF1, ZDHHC2